# Cav3
Organism: Mus musculus (translated from human by orthology)
Evidence: text mining, prediction, high-throughput screens or automatic expansion of pathway diagrams; not curated as such by hand
Identifier: P51637
Protein name: Caveolin-3

Text-mined or predicted regulation:
Csnk1d (Casein kinase I isoform delta) acts on Cav3 [NetworKIN; PMID 17570479]
Prkacb (cAMP-dependent protein kinase catalytic subunit beta) acts on Cav3 [NetworKIN; PMID 17570479]
Myog (Myogenin) induces transcription of Cav3 [ExTRI, GEREDB; PMID 10835421, 21701496]
Id2 (DNA-binding protein inhibitor ID-2) induces transcription of Cav3 [ExTRI; PMID 10835421]
Sp1 induces transcription of Cav3 [ExTRI; PMID 23868804]
Transcription factors without a cited paper, each regulates transcription of Cav3: Ctcf, Egr1, Fos, Hnf4a, Prdm14 [PAZAR, DoRothEA confidence D]; Tfap2c [HOCOMOCO, JASPAR, PAZAR, DoRothEA confidence C]